Organism: Homo sapiens
Evidence: text mining, prediction, high-throughput screens or automatic expansion of pathway diagrams; not curated as such by hand

Text-mined or predicted regulation:
1. Transcription factors without a cited paper, each regulates transcription of [this gene product]: CEBPA, CTCF, EGR1, HNF4A [PAZAR, DoRothEA confidence D]

Target: FADS6
Identifier: Q8N9I5
Protein name: Fatty acid desaturase 6